MapMan bin: Amino acid metabolism > biosynthesis > aspartate family > aspartate-derived amino acids > isoleucine > threonine reactive imine intermediate deaminase (RidA)
Species: Tarenaya hassleriana
Database: MapMan bin assignment (PLAZA 5.0)
Identifier: 4.1.2.2.8.1
Parent bin: Amino acid metabolism > biosynthesis > aspartate family > aspartate-derived amino acids > isoleucine

Genes assigned to this bin (1):
- THA.LOC104816925
